IMP biosynthesis via salvage pathway in Bacteroides luti

Class: Purine metabolism. Proteins placed by automatic annotation (unreviewed entries).

Sub-pathway: IMP from hypoxanthine
Step 1 of 1: hypoxanthine phosphoribosyltransferase (EC 2.4.2.8). Genes: SAMN05444405_11416 (A0A1M5ELX1)
  IMP + diphosphate = hypoxanthine + 5-phospho-alpha-D-ribose 1-diphosphate [RHEA:17973]
  GMP + diphosphate = guanine + 5-phospho-alpha-D-ribose 1-diphosphate [RHEA:25424]
